NAD Metabolism in Shewanella algae MARS 14
Subsystem of EMBL GEMs Shewanella algae MARS 14, a genome-scale metabolic model of Shewanella algae MARS 14. It holds 5 reactions and 3 genes.
The model file names no subsystems; reactions are grouped by the subsystem or pathway that their identifiers have in BiGG, VMH, KEGG or MetaCyc, so a group may be only a fragment of its pathway.

1. Nicotinate-mononucleotide adenylyltransferase (NADS2), EC 6.3.5.1
   ATP + Deamino-NAD+ + L-Glutamine + H2O => AMP + L-Glutamate + H+ + NAD+ + Diphosphate  (cytosol)
   Genes: WP_044735852.1

2. NMN synthetase (NMNS), EC 2.4.2.12
   H+ + Nicotinamide + 5-Phospho-alpha-D-ribose 1-diphosphate => NMN + Diphosphate  (cytosol)
   Genes: WP_044733542.1

3. Nicotinamide ribonucleotide phosphohydrolase (NMNHYD), EC 3.1.3.5
   H2O + NMN => Phosphate + N Ribosylnicotinamide C11H15N2O5  (cytosol)
   Genes: sucC

4. Nucleotide phosphatase (NP1), EC 2.4.2.1
   H+ + Nicotinate + Alpha-D-Ribose 1-phosphate => Phosphate + Nicotinate D-ribonucleoside  (cytosol)

5. Nicotinate D-ribonucleotide synthase (ATP) (NICRNS), EC 2.7.1.173
   ATP + Nicotinate D-ribonucleoside => ADP + H+ + Nicotinate D-ribonucleotide  (cytosol)
   Genes: sucC